Hexose metabolism in Anopheles culicifacies

Class: Carbohydrate metabolism. Proteins placed by automatic annotation (unreviewed entries).

Member: hexokinase (EC 2.7.1.1); glucokinase (EC 2.7.1.2). Genes: ACUA017117 (A0A182MFM5)
  D-glucose + ATP = D-glucose 6-phosphate + ADP + H(+) [RHEA:17825]
  a D-hexose + ATP = a D-hexose 6-phosphate + ADP + H(+) [RHEA:22740]
  D-fructose + ATP = D-fructose 6-phosphate + ADP + H(+) [RHEA:16125]
  D-mannose + ATP = D-mannose 6-phosphate + ADP + H(+) [RHEA:11028]
